Thiamine metabolism - Streptomyces nitrosporeus
KEGG pathway snk00730
Organism: Streptomyces nitrosporeus (Prokaryotes > Bacteria > Actinomycetota > Streptomyces)
Derived from the reference map by orthology, which does not show that the pathway is active here.
Class: Metabolism > Metabolism of cofactors and vitamins

## Thiamine biosynthesis, prokaryotes, AIR (+ DXP/glycine) => TMP/TPP (module M00895, partly present)
(1) Sulfur-carrier protein => Adenylyl-[sulfur-carrier protein]. Reaction R07459. No gene is listed for this step.
(2) Adenylyl-[sulfur-carrier protein] => Thiocarboxy-[sulfur-carrier protein]. Reaction R07461. No gene is listed for this step.
(3) New starting compound: Glycine => Iminoglycine. Glycine + Oxygen <=> Iminoglycine + Hydrogen peroxide (R07463, EC 1.4.3.19). Catalysed by glycine oxidase: thiO (CP967_25505).
(4) 1-Deoxy-D-xylulose 5-phosphate + Iminoglycine + Thiocarboxy-[sulfur-carrier protein] => 2-[(2R,5Z)-2-Carboxy-4-methylthiazol-5(2H)-ylidene]ethyl phosphate. 1-Deoxy-D-xylulose 5-phosphate + Iminoglycine + Thiocarboxy-[sulfur-carrier protein] <=> 2-[(2R,5Z)-2-Carboxy-4-methylthiazol-5(2H)-ylidene]ethyl phosphate + Sulfur-carrier protein + 2 H2O (R10247, EC 2.8.1.10). Catalysed by thiazole synthase: CP967_25495.
(5) 2-[(2R,5Z)-2-Carboxy-4-methylthiazol-5(2H)-ylidene]ethyl phosphate => 2-(2-Carboxy-4-methylthiazol-5-yl)ethyl phosphate. Reaction R09977. No gene is listed for this step.
(6) New starting compound: Aminoimidazole ribotide => 4-Amino-2-methyl-5-(phosphooxymethyl)pyrimidine. Aminoimidazole ribotide + S-Adenosyl-L-methionine <=> 4-Amino-2-methyl-5-(phosphooxymethyl)pyrimidine + 5'-Deoxyadenosine + L-Methionine + Formate + CO (R03472, EC 4.1.99.17). Catalysed by phosphomethylpyrimidine synthase: thiC (CP967_16795).
(7) 4-Amino-2-methyl-5-(phosphooxymethyl)pyrimidine => 4-Amino-5-hydroxymethyl-2-methylpyrimidine diphosphate. ATP + 4-Amino-2-methyl-5-(phosphooxymethyl)pyrimidine <=> ADP + 4-Amino-5-hydroxymethyl-2-methylpyrimidine diphosphate (R04509, EC 2.7.4.7). Catalysed by hydroxymethylpyrimidine/phosphomethylpyrimidine kinase: thiD (CP967_08935).
(8) 4-Amino-5-hydroxymethyl-2-methylpyrimidine diphosphate + 2-(2-Carboxy-4-methylthiazol-5-yl)ethyl phosphate => Thiamin monophosphate. 4-Amino-5-hydroxymethyl-2-methylpyrimidine diphosphate + 2-(2-Carboxy-4-methylthiazol-5-yl)ethyl phosphate <=> Thiamin monophosphate + Diphosphate + CO2 (R10712, EC 2.5.1.3). Catalysed by thiamine-phosphate pyrophosphorylase: CP967_25525.
(9) Thiamin monophosphate => Thiamin diphosphate. ATP + Thiamin monophosphate <=> ADP + Thiamin diphosphate (R00617, EC 2.7.4.16). Catalysed by thiamine-monophosphate kinase: CP967_08940.

## Thiamine salvage pathway, HMP/HET => TMP (module M00899, partly present)
(1) 5-(2-Hydroxyethyl)-4-methylthiazole => 4-Methyl-5-(2-phosphooxyethyl)thiazole. Reaction R04448. No gene is listed for this step.
(2) New starting compound: 4-Amino-5-hydroxymethyl-2-methylpyrimidine => 4-Amino-2-methyl-5-(phosphooxymethyl)pyrimidine. ATP + 4-Amino-5-hydroxymethyl-2-methylpyrimidine <=> ADP + 4-Amino-2-methyl-5-(phosphooxymethyl)pyrimidine (R03471, EC 2.7.1.49). Catalysed by hydroxymethylpyrimidine/phosphomethylpyrimidine kinase: thiD.
(3) 4-Amino-2-methyl-5-(phosphooxymethyl)pyrimidine => 4-Amino-5-hydroxymethyl-2-methylpyrimidine diphosphate. Reaction R04509 (thiD), as in step 7 of module M00895.
(4) 4-Amino-5-hydroxymethyl-2-methylpyrimidine diphosphate + 4-Methyl-5-(2-phosphooxyethyl)thiazole => Thiamin monophosphate. 4-Amino-5-hydroxymethyl-2-methylpyrimidine diphosphate + 4-Methyl-5-(2-phosphooxyethyl)thiazole <=> Diphosphate + Thiamin monophosphate (R03223, EC 2.5.1.3). Catalysed by thiamine-phosphate pyrophosphorylase: CP967_25525.

## Further reactions
  Thiamin monophosphate => Thiamine. Thiamin monophosphate + H2O <=> Thiamine + Orthophosphate (R02135, EC 3.1.3.100). Catalysed by ribosome biogenesis GTPase / thiamine phosphate phosphatase: rsgA (CP967_05190), rsgA (CP967_10960), rsgA (CP967_12670).
  Thiamin diphosphate => Thiamin monophosphate. Thiamin diphosphate + H2O <=> Thiamin monophosphate + Orthophosphate (R00615, EC 3.6.1.-). Catalysed by ribosome biogenesis GTPase / thiamine phosphate phosphatase: rsgA.
  Thiamin diphosphate => Thiamin triphosphate. Thiamin diphosphate + ADP <=> Thiamin triphosphate + AMP (R11319, EC 2.7.4.3). Catalysed by adenylate kinase: CP967_13260.
  D-Glyceraldehyde 3-phosphate + Pyruvate => 1-Deoxy-D-xylulose 5-phosphate. Pyruvate + D-Glyceraldehyde 3-phosphate <=> 1-Deoxy-D-xylulose 5-phosphate + CO2 (R05636, EC 2.2.1.7). Catalysed by 1-deoxy-D-xylulose-5-phosphate synthase: dxs (CP967_05905).
  [Enzyme]-cysteine + L-Cysteine => [Enzyme]-S-sulfanylcysteine. [Enzyme]-cysteine + L-Cysteine <=> [Enzyme]-S-sulfanylcysteine + L-Alanine (R07460, EC 2.8.1.7). Catalysed by cysteine desulfurase: CP967_09465, dndA (CP967_15340), CP967_25290.
